AGORA2 Burkholderiales bacterium 1 1 47: Folate metabolism
Organism: Burkholderiales bacterium 1 1 47
19 reactions and 14 genes.

1. Meso-diaminopimelate D-dehydrogenase (DAPMDH), EC 1.4.1.16
   meso-2,6-Diaminoheptanedioate + H2O + NADP+ <=> H+ + L-2-Amino-6-oxopimelate + NADPH + Ammonium  (cytosol)
   Genes: 469610.4.995.peg

2. dihydroneopterin aldolase (DHNPA), EC 4.1.2.25
   Dihydroneopterin => 2-Amino-4-hydroxy-6-hydroxymethyl-7,8-dihydropteridine + glycolaldehyde  (cytosol)
   Genes: 469610.4.163_7.peg

3. dihydropteroate synthase (DHPS), EC 2.5.1.15
   2-Amino-4-hydroxy-6-hydroxymethyl-7,8-dihydropteridine + 4-Aminobenzoate => Dihydropteroate + H2O  (cytosol)
   Genes: 469610.4.peg.998

4. dihydrofolate synthase (DHFS), EC 6.3.2.12
   ATP + Dihydropteroate + L-glutamate => ADP + 7,8-Dihydrofolate + H+ + phosphate  (cytosol)
   Genes: 469610.4.628_11_19.peg

5. dihydrofolate reductase (DHFOR2), EC 1.5.1.3
   7,8-Dihydrofolate + NADP+ <=> Folate + NADPH  (cytosol)
   Genes: 469610.4.peg.924

6. Dihydrofolate Reductase (DHFR), EC 1.5.1.3
   7,8-Dihydrofolate + H+ + NADPH <=> NADP+ + 5,6,7,8-Tetrahydrofolate  (cytosol)
   Genes: 469610.4.924_12.peg

7. TetrahydrofolateL-glutamate gamma-ligase (ADP-forming) (FPGS_tm), EC 6.3.2.17
   ATP + L-glutamate + 5,6,7,8-Tetrahydrofolate => ADP + H+ + phosphate + Tetrahydrofolyl-[Glu](2)  (cytosol)
   Genes: 469610.4.628_11_19.peg

8. Formate-Tetrahydrofolate Ligase (FTHFL), EC 6.3.2.17
   ATP + Formate + 5,6,7,8-Tetrahydrofolate => 10-Formyltetrahydrofolate + ADP + phosphate  (cytosol)
   Genes: 469610.4.peg.661

9. Folylpolyglutamate Synthetase (10Fthf) (FPGS7), EC 6.3.2.17
   10-Formyltetrahydrofolate + ATP + 4 L-glutamate => 10-formyltetrahydrofolate-[Glu](5) + ADP + 3 H2O + H+ + phosphate  (cytosol)
   Genes: 469610.4.peg.628

10. Methenyltetrahydrofolate Cyclohydrolase (MTHFC), EC 3.5.4.9
   H2O + 5,10-Methenyltetrahydrofolate <=> 10-Formyltetrahydrofolate + H+  (cytosol)
   Genes: 469610.4.peg.2025 or 469610.4.peg.661

11. Glutamate formiminotransferase (EC 2.1.2.5) @ Glutamate formyltransferase (GLUFORT)
   5-Formiminotetrahydrofolate + L-glutamate <=> N-Formimidoyl-L-glutamate + H+ + 5,6,7,8-Tetrahydrofolate  (cytosol)
   Genes: 469610.4.peg.4

12. 2-amino-4-hydroxy-6-hydroxymethyldihydropteridine diphosphokinase (HPPK), EC 2.7.6.3
   2-Amino-4-hydroxy-6-hydroxymethyl-7,8-dihydropteridine + ATP => 2-Amino-4-hydroxy-6-hydroxymethyl-7,8-dihydropteridine diphosphate + AMP + H+  (cytosol)
   Genes: 469610.4.1232.peg

13. dihydropteroate synthase (FOLD3), EC 2.5.1.15
   2-Amino-4-hydroxy-6-hydroxymethyl-7,8-dihydropteridine diphosphate + 4-Aminobenzoate => Dihydropteroate + Diphosphate  (cytosol)
   Genes: 469610.4.998.peg

14. Formiminotetrahydrofolate Cyclodeaminase (Ec 4.3.1.4) (FORTHFC), EC 3.2.1.18
   5-Formiminotetrahydrofolate + 2 H+ <=> 5,10-Methenyltetrahydrofolate + Ammonium  (cytosol)
   Genes: 469610.4.peg.5

15. Methylenetetrahydrofolate Dehydrogenase (NADP) (MTHFD), EC 1.5.1.5
   5,10-Methylenetetrahydrofolate + NADP+ <=> 5,10-Methenyltetrahydrofolate + NADPH  (cytosol)
   Genes: 469610.4.peg.2025

16. GTP 7, 8-8, 9-Dihydrolase (r0120), EC 3.5.4.16
   GTP + H2O => Formamidopyrimidine nucleoside triphosphate  (cytosol)
   Genes: 469610.4.peg.809

17. Formamidopyrimidine Nucleoside Triphosphate 7, 8-8, 9-Dihydrolase (r0775), EC 3.5.4.16
   Formamidopyrimidine nucleoside triphosphate + H2O => 2,5-Diaminopyrimidine nucleoside triphosphate + Formate + H+  (cytosol)
   Genes: 469610.4.peg.809

18. GTP 7, 8-8, 9-Dihydrolase (r0777), EC 3.5.4.16
   2,5-Diaminopyrimidine nucleoside triphosphate => 2,5-Diamino-6-(5-triphosphoryl-3,4-trihydroxy-2-oxopentyl)- amino-4-oxopyrimidine  (cytosol)
   Genes: 469610.4.peg.809

19. 2-Amino-4-Hydroxy-6- (Erythro-1, 2, 3-Trihydroxypropyl) Dihydropteridine Triphosphate 7, 8-8, 9-Dihydrolase (r0708), EC 3.5.4.16
   7,8-dihydroneopterin 3-triphosphate(4-) + H2O => 2,5-Diamino-6-(5-triphosphoryl-3,4-trihydroxy-2-oxopentyl)- amino-4-oxopyrimidine  (cytosol)
   Genes: 469610.4.peg.809

Genes: 469610.4.995.peg, 469610.4.peg.924, 469610.4.924_12.peg, 469610.4.628_11_19.peg, 469610.4.163_7.peg, 469610.4.peg.998, 469610.4.998.peg, 469610.4.peg.5, 469610.4.peg.628, 469610.4.peg.661, 469610.4.peg.4, 469610.4.1232.peg, 469610.4.peg.2025, 469610.4.peg.809